# Vesicle trafficking > post-Golgi trafficking > vesicle tethering > RAB-GTPase activities > D-class RAB GTPase

Organism: Magnolia biondii
Source: MapMan bin assignment (PLAZA 5.0)

Genes assigned to this bin (2):
- MBI04_g22923_MAGBIO
- MBI04_g06216_MAGBIO

Identifier: 22.3.4.1.4
Parent bin: Vesicle trafficking > post-Golgi trafficking > vesicle tethering > RAB-GTPase activities
